Pathway: Other types of O-glycan biosynthesis - Streptomyces nitrosporeus
KEGG pathway snk00514
Organism: Streptomyces nitrosporeus (Prokaryotes > Bacteria > Actinomycetota > Streptomyces)
The steps and any description are KEGG's general ones. This genome's genes are matched to them by orthology.
Class: Metabolism > Glycan biosynthesis and metabolism

[Reactions]
Dolichyl phosphate D-mannose + [Protein]-L-serine <=> Dolichyl phosphate + G13027 (R07620, EC 2.4.1.109). Catalysed by dolichyl-phosphate-mannose-protein mannosyltransferase: CP967_20325.
